Urea cycle in Marinococcus halophilus

Class: Nitrogen metabolism. Proteins placed by automatic annotation (unreviewed entries).

Sub-pathway: L-ornithine and urea from L-arginine
Step 1 of 1: arginase (EC 3.5.3.1). Genes: MHA01_31740 (A0A510YA78)
  L-arginine + H2O = urea + L-ornithine [RHEA:20569]
